Clusters of the STRING functional association network
Organism: Chlamydia trachomatis D/UW-3/CX
Each line gives the genes, then the name.

trxB, groEL_1, groES, clpB, clpC, dnaJ, lon, hrcA, grpE, dnaK, clpP_1, crpA, omcB, omcA, euo, CT_529, trxA, ahpC, groEL_2, CT_618, karG, CT_676, ompA, pcnB_2, clpX, clpP_2, porB, hctA, groEL_3, pmpD, htrA -> Mixed, incl. Stress response, and Disulfide bond
trxB, groEL_1, groES, clpB, clpC, dnaJ, lon, hrcA, grpE, dnaK, clpP_1, trxA, ahpC, groEL_2, karG, CT_676, pcnB_2, clpX, clpP_2, groEL_3, htrA -> Mixed, incl. Stress response, and Cell redox homeostasis
groEL_1, groES, clpC, dnaJ, lon, hrcA, grpE, dnaK, clpP_1, groEL_2, pcnB_2, clpX, clpP_2, groEL_3, htrA -> Unfolded protein binding, and Serine protease
rl13, rs9, rl7, rl10, rl1, rl11, rs10, fusA, rs7, rs12, rl17, rpoA, rs11, rs13, rl15, rs5, rl18, rl6, rs8, rl5, rl24, rl14, rs17, rl29, rl16, rs3, rl22, rs19, rl2, rl23, rl4, rl3, rs4, rs2, rl36, rs14, rs15 -> Ribosomal subunit
groEL_1, groES, dnaJ, hrcA, grpE, dnaK -> Stress response
clpC, lon, clpP_1, pcnB_2, clpX, clpP_2 -> Proteolysis involved in protein catabolic process, and ClpA/B family
rl13, rs9, rl7, rl10, rl1, rl11, rs10, fusA, rs7, rs12, rs11, rl15, rs5, rl18, rl6, rs8, rl5, rl24, rl14, rs17, rl29, rl16, rs3, rl22, rs19, rl2, rl23, rl4, rl3, rs4, rs2, rs15 -> Cytosolic ribosome
crpA, omcB, omcA, euo, CT_529, CT_618, ompA, porB, hctA, pmpD -> Mixed, incl. Chlamydia major outer membrane protein, and Extracellular matrix structural constituent
omcB, omcA, ompA, porB, pmpD -> Chlamydia major outer membrane protein, and Extracellular matrix structural constituent
rs10, fusA, rs7, rs12, rs11, rl15, rs5, rl18, rl6, rs8, rl5, rl24, rl14, rs17, rl29, rl16, rs3, rl22, rs19, rl2, rl23, rl4, rl3, rs4, rs2, rs15 -> rRNA binding
rl15, rl18, rl6, rs8, rl5, rl24, rl14, rl29, rl16, rl22, rl2, rl23, rl4, rl3 -> Cytosolic large ribosomal subunit
tsp, cdu2, cdu1, pmpE, pmpF, pmpG, pmpH -> Autotransporter beta-domain, and Thiol protease
sucA, sucB_1, gnd, araD, zwf, devB, pfkA_1, pfkA_2, rpiA, dhnA, pdhA, pdhB, pdhC, gcsH, lplA_1, tal, tpiS, pykF, pdhA/B, mdhC, pgi, sucB_2, lplA_2, gapA, lpdA, lipA, eno, sdhB, sdhA, CT_593, sdhC, pgk, pckA, pgm, tktB, sucC, sucD, fumC -> Carbon metabolism, and Lipoic acid metabolism
sucA, sucB_1, pdhA, pdhB, pdhC, gcsH, lplA_1, pdhA/B, mdhC, sucB_2, lplA_2, lpdA, lipA, sdhB, sdhA, CT_593, sdhC, sucC, sucD, fumC -> Citrate cycle (TCA cycle), and Lipoic acid metabolism
sucA, sucB_1, sdhB, sdhA, CT_593, sdhC, sucC, sucD -> Tricarboxylic acid cycle, and Fumarate reductase/succinate dehydrogenase, transmembrane subunit
rl6, rs8, rl5, rl14, rl16 -> tRNA-binding, and Cytoplasmic translation
pdhA, pdhB, pdhC, pdhA/B, sucB_2, lpdA -> acetyl-CoA biosynthetic process, and Valine, leucine and isoleucine degradation
gnd, araD, zwf, devB, pfkA_1, pfkA_2, rpiA, dhnA, tal, tpiS, pykF, pgi, gapA, eno, pgk, pckA, pgm, tktB -> Pentose phosphate pathway, and Hexose metabolic process
pfkA_1, pfkA_2, dhnA, tal, tpiS, pgi, gapA, pgk, pgm, tktB -> Glycolysis
pfkA_1, pfkA_2, tal, pgi, tktB -> Pentose phosphate pathway
gnd, araD, zwf, devB, rpiA -> NADPH regeneration
htrB, acpS, fabI, accB, accC, kdsB, gseA, acpP, fabG, fabD, fabH, lpxD, accA, accD, yrbH, lpxK, lpxB, lpxA, fabZ, lpxC, yciA, CT_538, ygeD, kdsA, fabF, ldh, cysQ, CT_775, aas, bioF -> Lipid metabolic process
acpS, fabI, accB, accC, acpP, fabG, fabD, fabH, accA, accD, ygeD, fabF, cysQ, CT_775, aas, bioF -> Fatty acid metabolism, and Acyltransferase
acpS, fabI, accB, accC, acpP, fabG, fabD, fabH, accA, accD, fabF -> Fatty acid metabolism
fabI, fabG, fabD, fabH, fabF -> Fatty acid synthase activity
ygeD, cysQ, CT_775, aas, bioF -> Mixed, incl. Sulfur metabolism, and Major facilitator superfamily
htrB, kdsB, gseA, lpxD, yrbH, lpxK, lpxB, lpxA, fabZ, lpxC, kdsA, ldh -> Lipopolysaccharide biosynthesis
gseA, lpxD, lpxK, lpxB, lpxA, fabZ, lpxC -> Lipid A biosynthesis
gatC, gatA, gatB, CT_043, CT_181, yqgF, CT_875 -> Mixed, incl. glutaminyl-tRNA synthase (glutamine-hydrolyzing) activity, and RNA 5-end processing
yfgA, tlcA, CT_066, msbA, CT_266, ihfA, murE, pbp3, CT_271, yabC, CT_273, CT_274, CT_276, CT_375, murA, tlcB, ybbC, yggV, glmU, pbpB, mreB, rodA, murF, mraY, murD, nlpD, ftsW, murG, murC/ddlA, CT_763, CT_764, CT_814.1, CT_814, mrsA_2, glmS, tyrP_1, tyrP_2, yccA, murB, ftsH -> Mixed, incl. Cell wall organization or biogenesis, and Carbohydrate derivative transmembrane transporter activity
yfgA, msbA, CT_266, ihfA, murE, pbp3, CT_271, yabC, CT_273, CT_274, CT_276, murA, ybbC, yggV, pbpB, mreB, rodA, murF, mraY, murD, nlpD, ftsW, murG, murC/ddlA, CT_763, CT_764, murB -> Mixed, incl. Cell wall organization or biogenesis, and Lysin motif
yfgA, murE, pbp3, CT_271, yabC, CT_273, CT_274, CT_276, murA, pbpB, mreB, rodA, murF, mraY, murD, nlpD, ftsW, murG, murC/ddlA, CT_763, CT_764, murB -> Mixed, incl. Cell wall organization or biogenesis, and Lysin motif
yfgA, murE, pbp3, murA, pbpB, mreB, rodA, murF, mraY, murD, nlpD, ftsW, murG, murC/ddlA, CT_763, CT_764, murB -> Cell wall organization or biogenesis, and Lysin motif
murE, pbp3, murA, murF, mraY, murD, ftsW, murG, murC/ddlA, murB -> Cell wall organization or biogenesis
murF, mraY, murD, murG, murC/ddlA -> Vancomycin resistance
rl22, rl2, rl23, rl4, rl3 -> Ribosome assembly, and Cytoplasmic translation
yfgA, pbpB, mreB, rodA, CT_763, CT_764 -> Mixed, incl. Cell division site, and Penicillin binding
CT_271, yabC, CT_273, CT_274, CT_276 -> Mixed, incl. rRNA (cytosine) methyltransferase activity, and Tetratricopeptide-like helical domain superfamily
msbA, CT_266, ihfA, ybbC, yggV -> Mixed, incl. Chromosome condensation, and ABC-type transporter activity
tlcA, CT_066, CT_375, tlcB, glmU, CT_814.1, CT_814, mrsA_2, glmS, tyrP_1, tyrP_2, yccA, ftsH -> Mixed, incl. ATP transport, and Aromatic amino acid transport
